Organism: Panthera tigris altaica. Proteins placed by automatic annotation (unreviewed entries).

Sub-pathway: GDP-L-fucose from GDP-alpha-D-mannose
Step 1 of 2: GDP-mannose 4,6-dehydratase (EC 4.2.1.47). Genes: ENSPTIG00000016896.1 (A0A8C9KH95)
  GDP-alpha-D-mannose = GDP-4-dehydro-alpha-D-rhamnose + H2O [RHEA:23820]

Pathway: GDP-L-fucose biosynthesis via de novo pathway (nucleotide-sugar biosynthesis) in Panthera tigris altaica.
